Prodigiosin biosynthesis in Aspergillus oryzae
Subsystem of panAsp_v1 (panAsp-GEM), a genome-scale metabolic model of Aspergillus oryzae. It holds 3 reactions and 5 genes.

reaction | equation | compartment | EC | gene rule | PMID
OtherAsp_R11671 | acetyl-CoA + malonyl-CoA ⇌ lauroyl-[acp] | cytoplasm | - | cluster_14476 or cluster_14804 or cluster_2325 | -
OtherAsp_R11671_EXP_3_Peroxisome | acetyl-CoA + malonyl-CoA ⇌ lauroyl-[acp] | peroxisome | - | cluster_13789 | -
OtherAsp_R11671_EXP_5_Extracellular | acetyl-CoA + malonyl-CoA ⇌ lauroyl-[acp] | extracellular | - | cluster_12797 | -

Genes: cluster_14476, cluster_14804, cluster_2325, cluster_13789, cluster_12797